# Nitrogen metabolism - Terrisporobacter hibernicus
KEGG pathway tem00910
Organism: Terrisporobacter hibernicus (Prokaryotes > Bacteria > Clostridia > Terrisporobacter)
Projected from a reference pathway through KEGG orthologs, so not all of it need apply to this organism.
Only part of this genome's gene assignments is listed here.
Class: Metabolism > Energy metabolism

The biological process of the nitrogen cycle is a complex interplay among different microorganisms catalyzing different reactions, where nitrogen is found in various oxidation states ranging from +5 in nitrate to -3 in ammonia. The core nitrogen cycle involves four reduction pathways and two oxidation pathways. Nitrogen fixation is the process of reducing atmospheric molecular nitrogen to ammonia, a biologically useful reduced form incorporated into amino acids and other vital compounds. The ability of fixing atmospheric nitrogen by the nitrogenase enzyme complex is present in restricted prokaryotes (diazotrophs). The other reduction pathways are assimilatory nitrate reduction and dissimilatory nitrate reduction both for conversion to ammonia, and denitrification. Denitrification is a respiration in which nitrate or nitrite is reduced as a terminal electron acceptor under low oxygen or anoxic conditions, producing gaseous nitrogen compounds (N2, NO and N2O) to the atmosphere. The two oxidation pathways are nitrification and anaerobic ammonium oxidation (anammox). Nitrification is the oxidation of ammonia (NH3) with oxygen into nitrite followed by the oxidation of nitrite into nitrate. The first step is performed by ammonia-oxidizing microorganisms (e.g., Nitrosomonas and Nitrosococcus) and the second step by nitrite-oxidizing microorganisms (e.g., Nitrobacter). Anammox is a biochemical process of oxidizing ammonium (NH4+) into dinitrogen gas (N2) using nitrite as an electron acceptor. It occurs in the anammoxosome, a membrane bound compartment inside the cytoplasm, of anammox bacteria (e.g., Planctomycetes).

Reactions:
  Nitrite => Ammonia. Ammonia + 2 H2O + 6 Oxidized ferredoxin <=> Nitrite + 6 Reduced ferredoxin + 6 H+ (R00790, EC 1.7.7.1). Catalysed by ferredoxin-nitrite reductase: JW646_12525, JW646_18915.
  Ammonia => L-Glutamine. ATP + L-Glutamate + Ammonia <=> ADP + Orthophosphate + L-Glutamine (R00253, EC 6.3.1.2). Catalysed by glutamine synthetase: JW646_01375, JW646_15290.
  L-Glutamate <=> Ammonia. L-Glutamate + NADP+ + H2O <=> 2-Oxoglutarate + Ammonia + NADPH + H+ (R00248, EC 1.4.1.13, 1.4.1.4). Catalysed by glutamate dehydrogenase (NADP+): gdhA (JW646_10200); glutamate synthase (NADPH) small chain: JW646_12125.
  L-Glutamine => L-Glutamate. 2 L-Glutamate + NADP+ <=> L-Glutamine + 2-Oxoglutarate + NADPH + H+ (R00114, EC 1.4.1.13). Catalysed by glutamate synthase (NADPH) small chain: JW646_12125.
  CO2 => HCO3-. HCO3- + H+ <=> CO2 + H2O (R10092, EC 4.2.1.1). Catalysed by carbonic anhydrase: JW646_12300.
  Hydroxylamine => Ammonia. Ammonia + NAD+ + H2O <=> Hydroxylamine + NADH + H+ (R00143, EC 1.7.99.1). Catalysed by hydroxylamine reductase: hcp (JW646_00395), hcp (JW646_07150), hcp (JW646_07780).
  2-Nitropropane => Nitrite. Ethylnitronate + Oxygen + Reduced FMN <=> Acetaldehyde + Nitrite + FMN + H2O (R00025, EC 1.13.12.16). Catalysed by nitronate monooxygenase: JW646_06520.
